Treponema denticola CD-1
========================

Carbohydrate-active enzymes of this genome, by CAZy family (locus or protein name [GenBank protein]).
Taxonomy ID: 158
Lineage: cellular organisms; Bacteria; Pseudomonadati; Spirochaetota; Spirochaetia; Treponematales; Treponemataceae; Treponema
Glycoside Hydrolases (GH) in 20 proteins; GlycosylTransferases (GT) in 23 proteins; Carbohydrate-Binding Modules (CBM) in 8 proteins

GH1
  E4N79_04350 [UTC89119.1]
GH2
  E4N79_04880 [UTC87506.1]
GH3
  E4N79_07520 [UTC87999.1]
  E4N79_13390 [UTC89071.1]
GH13
  E4N79_00495 [UTC86706.1]
  E4N79_13005 [UTC88997.1]
GH20
  E4N79_04935 [UTC87516.1]
GH23
  E4N79_02580 [UTC87089.1]
GH23+CBM50+CBM50
  E4N79_03145 [UTC87196.1]
GH29
  E4N79_11095 [UTC88648.1]
GH33
  E4N79_11140 [UTC88656.1]
GH36
  E4N79_06185 [UTC87749.1]
GH57
  E4N79_08190 [UTC88120.1]
  E4N79_06460 [UTC87802.1]
GH63
  E4N79_08655 [UTC88206.1]
GH77
  E4N79_02055 (MalQ) [UTC86993.1]
GH166
  E4N79_05455 [UTC87609.1]
GH171
  E4N79_03380 [UTC87240.1]
GHnc
  E4N79_11050 [UTC88641.1]
GT2
  E4N79_06340 [UTC87780.1]
  E4N79_06275 [UTC87767.1]
  E4N79_06290 [UTC87770.1]
  E4N79_06330 [UTC87778.1]
  E4N79_06295 [UTC87771.1]
  E4N79_03340 [UTC87234.1]
  E4N79_06260 [UTC87764.1]
GT4
  E4N79_03685 [UTC87298.1]
  E4N79_06255 [UTC87763.1]
  E4N79_05750 [UTC87666.1]
  E4N79_11620 [UTC88745.1]
  E4N79_06305 [UTC87773.1]
  E4N79_06285 [UTC87769.1]
GT5
  E4N79_05595 (GlgA) [UTC87636.1]
GT26
  E4N79_04385 [UTC87419.1]
GT28
  E4N79_03960 (MurG) [UTC87344.1]
GT35
  E4N79_01915 [UTC86967.1]
GT51
  E4N79_03175 (PbpC) [UTC87202.1]
  E4N79_04830 [UTC87498.1]
GT119
  E4N79_06650 (RodA) [UTC87838.1]
  E4N79_07620 (FtsW) [UTC88018.1]
GTnc
  E4N79_04225 [UTC87389.1]
  E4N79_04220 [UTC87388.1]
CBM48+GH13
  E4N79_13035 (GlgX) [UTC89003.1]
CBM50
  E4N79_04840 [UTC87500.1]
  E4N79_02575 [UTC87088.1]
  E4N79_13420 [UTC89077.1]
CBM50+CBM50
  E4N79_07155 [UTC87932.1]
  E4N79_00165 [UTC86644.1]
  E4N79_02395 [UTC87057.1]